Post NMDA receptor activation events

Organism: Plasmodium falciparum
Source: Reactome R-PFA-438064

Inferred computationally, by protein orthology, from the curated human pathway; names of forms and residue numbers follow that pathway's proteins.

Part of: Activation of NMDA receptors and postsynaptic events
Child pathways:
- CREB1 phosphorylation through the activation of Adenylate Cyclase

Evidence (PubMed): 22325859, 18616423

Members (sub-pathways included) (4): PF3D7_0724000, PF3D7_0934800, PKG, Q7KQK0